Cholesterol metabolism in Clostridioides difficile ERR2221225
Subsystem of AGORA2 Clostridioides difficile ERR2221225, a genome-scale metabolic model of Clostridioides difficile ERR2221225, version 2.01. It holds 4 reactions and 4 genes.

1. Dimethylallyltranstransferase, EC 2.5.1.1
   Dimethylallyl diphosphate + Isopentenyl diphosphate => Geranyl diphosphate + Diphosphate  (cytosol)
   Genes: unknown genes and ERR2221225.contigs.RAST.CDS.1137 and unknown gene

2. Geranyltranstransferase, EC 2.5.1.10
   Geranyl diphosphate + Isopentenyl diphosphate => Farnesyl diphosphate + Diphosphate  (cytosol)
   Genes: unknown genes and ERR2221225.contigs.RAST.CDS.1137

3. Farnesyltranstransferase, EC 2.5.1.29
   Farnesyl diphosphate + Isopentenyl diphosphate => 2-trans,6-trans,10-trans-geranylgeranyl diphosphate(3-) + Diphosphate  (cytosol)
   Genes: ERR2221225.contigs.RAST.CDS.2284

4. Farnesyltranstransferase (Trans, Trans, Cis-Geranylgeranyl Diphosphate-Generating), EC 2.5.1.-
   Farnesyl diphosphate + Isopentenyl diphosphate => Diphosphate + trans,trans,cis-Geranylgeranyl diphosphate  (cytosol)
   Genes: ERR2221225.contigs.RAST.CDS.3520 or ERR2221225.contigs.RAST.CDS.1063

Genes: ERR2221225.contigs.RAST.CDS.1137, ERR2221225.contigs.RAST.CDS.2284, ERR2221225.contigs.RAST.CDS.3520, ERR2221225.contigs.RAST.CDS.1063